A KEGG organism pathway
Organism: Streptomyces inhibens (Prokaryotes > Bacteria > Actinomycetota > Streptomyces)
Genes are placed on KEGG's reference pathway by orthology. The organism may not use every step.

Reaction sequence 1:
1) Acetyl-CoA + Oxaloacetate <=> Citrate. Citrate + CoA <=> Acetyl-CoA + H2O + Oxaloacetate (R00351, EC 2.3.3.1). Catalysed by citrate synthase: KI385_17035, KI385_27445, KI385_32875, KI385_32880.
2) Citrate <=> Isocitrate. Citrate <=> cis-Aconitate + H2O (R01325, EC 4.2.1.3). Catalysed by aconitate hydratase A / 2-methylisocitrate dehydratase: acnA (KI385_33845). Then: Isocitrate <=> cis-Aconitate + H2O (R01900, EC 4.2.1.3). Catalysed by aconitate hydratase A / 2-methylisocitrate dehydratase: acnA. Alternatively: Citrate <=> Isocitrate (R01324, EC 4.2.1.3). Catalysed by aconitate hydratase A / 2-methylisocitrate dehydratase: acnA.
3) Isocitrate => 2-Oxoglutarate. Isocitrate + NADP+ <=> Oxalosuccinate + NADPH + H+ (R01899, EC 1.1.1.42). Catalysed by isocitrate dehydrogenase: KI385_08885. Then: Oxalosuccinate <=> 2-Oxoglutarate + CO2 (R00268, EC 1.1.1.42). Catalysed by isocitrate dehydrogenase: KI385_08885. Alternatively: Isocitrate + NADP+ <=> 2-Oxoglutarate + CO2 + NADPH + H+ (R00267, EC 1.1.1.42). Catalysed by isocitrate dehydrogenase: KI385_08885.
4) 2-Oxoglutarate + Enzyme N6-(lipoyl)lysine => [Dihydrolipoyllysine-residue succinyltransferase] S-succinyldihydrolipoyllysine. 2-Oxoglutarate + Thiamin diphosphate <=> 3-Carboxy-1-hydroxypropyl-ThPP + CO2 (R00621, EC 1.2.4.2). Catalysed by multifunctional 2-oxoglutarate metabolism enzyme: KI385_30210. Then: 3-Carboxy-1-hydroxypropyl-ThPP + Enzyme N6-(lipoyl)lysine <=> [Dihydrolipoyllysine-residue succinyltransferase] S-succinyldihydrolipoyllysine + Thiamin diphosphate (R03316, EC 1.2.4.2). Catalysed by multifunctional 2-oxoglutarate metabolism enzyme: KI385_30210. Alternatively: 2-Oxoglutarate + Enzyme N6-(lipoyl)lysine <=> [Dihydrolipoyllysine-residue succinyltransferase] S-succinyldihydrolipoyllysine + CO2 (R01700, EC 1.2.4.2). Catalysed by multifunctional 2-oxoglutarate metabolism enzyme: KI385_30210.
5) [Dihydrolipoyllysine-residue succinyltransferase] S-succinyldihydrolipoyllysine <=> Succinyl-CoA + Enzyme N6-(dihydrolipoyl)lysine. Succinyl-CoA + Enzyme N6-(dihydrolipoyl)lysine <=> CoA + [Dihydrolipoyllysine-residue succinyltransferase] S-succinyldihydrolipoyllysine (R02570, EC 2.3.1.61). Catalysed by multifunctional 2-oxoglutarate metabolism enzyme: KI385_30210.
6) Enzyme N6-(dihydrolipoyl)lysine <=> Enzyme N6-(lipoyl)lysine. Enzyme N6-(dihydrolipoyl)lysine + NAD+ <=> Enzyme N6-(lipoyl)lysine + NADH + H+ (R07618, EC 1.8.1.4). Catalysed by dihydrolipoyl dehydrogenase: lpdA (KI385_13505), lpdA (KI385_34295).
Alternative to steps 4-5: 2-Oxoglutarate <=> Succinyl-CoA. 2 Reduced ferredoxin + Succinyl-CoA + CO2 + 2 H+ <=> 2 Oxidized ferredoxin + 2-Oxoglutarate + CoA (R01197, EC 1.2.7.11, 1.2.7.3). Catalysed by 2-oxoglutarate/2-oxoacid ferredoxin oxidoreductase subunit alpha: KI385_20775; 2-oxoglutarate/2-oxoacid ferredoxin oxidoreductase subunit beta: KI385_20780.
7) Succinyl-CoA <=> Succinate. ATP + Succinate + CoA <=> ADP + Orthophosphate + Succinyl-CoA (R00405, EC 6.2.1.5). Catalysed by succinyl-CoA synthetase alpha subunit: sucD (KI385_27880); succinyl-CoA synthetase beta subunit: sucC (KI385_27875).
8) Succinate <=> Fumarate. Quinone + Succinate <=> Hydroquinone + Fumarate (R02164, EC 1.3.5.1). Catalysed by succinate dehydrogenase flavoprotein subunit: KI385_12830, sdhA (KI385_28210), KI385_29220; succinate dehydrogenase iron-sulfur subunit: KI385_12835, KI385_28205, KI385_29215; succinate dehydrogenase cytochrome b subunit: KI385_12825, sdhC (KI385_28220); succinate dehydrogenase membrane anchor subunit: KI385_28215.
9) Fumarate <=> (S)-Malate. (S)-Malate <=> Fumarate + H2O (R01082, EC 4.2.1.2). Catalysed by fumarate hydratase, class I: KI385_29095; fumarate hydratase, class II: KI385_29045.
10) (S)-Malate <=> Oxaloacetate. (S)-Malate + NAD+ <=> Oxaloacetate + NADH + H+ (R00342, EC 1.1.1.37). Catalysed by malate dehydrogenase: KI385_27935.

Reaction sequence 2:
1) Pyruvate + Thiamin diphosphate => 2-(alpha-Hydroxyethyl)thiamine diphosphate. Pyruvate + Thiamin diphosphate <=> 2-(alpha-Hydroxyethyl)thiamine diphosphate + CO2 (R00014, EC 1.2.4.1). Catalysed by pyruvate dehydrogenase E1 component: aceE (KI385_13520), aceE (KI385_15075).
2) 2-(alpha-Hydroxyethyl)thiamine diphosphate + Enzyme N6-(lipoyl)lysine <=> [Dihydrolipoyllysine-residue acetyltransferase] S-acetyldihydrolipoyllysine + Thiamin diphosphate (R03270, EC 1.2.4.1). Catalysed by pyruvate dehydrogenase E1 component: aceE.
3) [Dihydrolipoyllysine-residue acetyltransferase] S-acetyldihydrolipoyllysine <=> Acetyl-CoA + Enzyme N6-(dihydrolipoyl)lysine. Acetyl-CoA + Enzyme N6-(dihydrolipoyl)lysine <=> CoA + [Dihydrolipoyllysine-residue acetyltransferase] S-acetyldihydrolipoyllysine (R02569, EC 2.3.1.12). Catalysed by pyruvate dehydrogenase E2 component (dihydrolipoyllysine-residue acetyltransferase): sucB (KI385_13510).
Alternative to steps 1-3: Pyruvate => Acetyl-CoA. Pyruvate + CoA + NAD+ <=> Acetyl-CoA + CO2 + NADH + H+ (R00209, EC 1.2.1.104). Catalysed by pyruvate dehydrogenase E1 component: aceE; dihydrolipoyl dehydrogenase: lpdA; pyruvate dehydrogenase E2 component (dihydrolipoyllysine-residue acetyltransferase): sucB. Alternatively: 2 Reduced ferredoxin + Acetyl-CoA + CO2 + 2 H+ <=> 2 Oxidized ferredoxin + Pyruvate + CoA (R01196, EC 1.2.7.11). Catalysed by 2-oxoglutarate/2-oxoacid ferredoxin oxidoreductase subunit alpha: KI385_20775; 2-oxoglutarate/2-oxoacid ferredoxin oxidoreductase subunit beta: KI385_20780.
4) Enzyme N6-(dihydrolipoyl)lysine <=> Enzyme N6-(lipoyl)lysine. Reaction R07618 (lpdA), as in step 6 of reaction sequence 1.

Further reactions:
Oxaloacetate => Phosphoenolpyruvate. GTP + Oxaloacetate <=> GDP + Phosphoenolpyruvate + CO2 (R00431, EC 4.1.1.32). Catalysed by phosphoenolpyruvate carboxykinase (GTP): KI385_28760.
Oxaloacetate => Phosphoenolpyruvate. ITP + Oxaloacetate <=> IDP + Phosphoenolpyruvate + CO2 (R00726, EC 4.1.1.32). Catalysed by phosphoenolpyruvate carboxykinase (GTP): KI385_28760.

Name of this pathway: Citrate cycle (TCA cycle) - Streptomyces inhibens
KEGG pathway sine00020
Class: Metabolism > Carbohydrate metabolism

Modules complete in this genome:
Citrate cycle, first carbon oxidation, oxaloacetate => 2-oxoglutarate (M00010)
Citrate cycle, second carbon oxidation, 2-oxoglutarate => oxaloacetate (M00011)
Gluconeogenesis, oxaloacetate => fructose-6P (M00003)
Citrate cycle (TCA cycle, Krebs cycle) (M00009)
Pyruvate oxidation, pyruvate => acetyl-CoA (M00307)
